7,8-dihydroneopterin triphosphate biosynthesis in Rhodospirillum centenum SW

Class: Cofactor biosynthesis. Proteins placed by automatic annotation (unreviewed entries).

Sub-pathway: 7,8-dihydroneopterin triphosphate from GTP
Step 1 of 1: GTP cyclohydrolase I (EC 3.5.4.16). Genes: folE (RC1_2374, B6IPQ8)
  GTP + H2O = 7,8-dihydroneopterin 3'-triphosphate + formate + H(+) [RHEA:17473]
